(R)-pantothenate biosynthesis in Caenibius tardaugens NBRC 16725

Class: Cofactor biosynthesis. Proteins placed by automatic annotation (unreviewed entries).

Sub-pathway: (R)-pantoate from 3-methyl-2-oxobutanoate
Step 1 of 2: 3-methyl-2-oxobutanoate hydroxymethyltransferase (EC 2.1.2.11). Genes: panB (NT2_01_00730, U2YH26)
  (6R)-5,10-methylene-5,6,7,8-tetrahydrofolate + 3-methyl-2-oxobutanoate + H2O = 2-dehydropantoate + (6S)-5,6,7,8-tetrahydrofolate [RHEA:11824]

Sub-pathway: (R)-pantothenate from (R)-pantoate and beta-alanine
Step 1 of 1: pantoate--beta-alanine ligase (AMP-forming) (EC 6.3.2.1). Genes: panC (NT2_04_04350, U2YL01)
  (R)-pantoate + beta-alanine + ATP = (R)-pantothenate + AMP + diphosphate + H(+) [RHEA:10912]
